Multi-process regulation > Rop-GTPase regulatory system > GTPase interactive protein kinase (RBK/RRK)
Oryza sativa ssp. japonica, MapMan bin assignment (PLAZA 5.0)

Identifier: 27.4.7
Parent bin: Multi-process regulation > Rop-GTPase regulatory system

Genes assigned to this bin (5):
- LOC107276456 (receptor-like cytosolic serine/threonine-protein kinase RBK2)
- LOC4337248 (probable receptor-like serine/threonine-protein kinase At5g57670)
- LOC4341767 (receptor-like cytosolic serine/threonine-protein kinase RBK1)
- LOC4341917 (probable receptor-like serine/threonine-protein kinase At5g57670)
- LOC4345074 (probable receptor-like serine/threonine-protein kinase At5g57670)
